Circadian rhythm - plant - Arabidopsis lyrata (lyrate rockcress)
KEGG pathway aly04712
Organism: Arabidopsis lyrata (lyrate rockcress) (Eukaryotes > Plants > Eudicots > Mustard family)
Projected from a reference pathway through KEGG orthologs, so not all of it need apply to this organism.
Only part of this genome's gene assignments is listed here.
Class: Organismal Systems > Environmental adaptation

Interactions and regulation (reference wiring, genes placed by orthology):
- The complex of 9322329 [PHYB] + 9328571 [PIF3] induces expression of 9325452 [LHY].
- 9325452 [LHY] represses expression of 9302505 [TOC1] and 9307389 [TCP21]/9310190 [TCP21].
- 9307389 [TCP21]/9310190 [TCP21] represses expression of 9316335 [CCA1].
- 9316335 [CCA1] represses expression of 9302505 [TOC1].
- 9316335 [CCA1] inhibits 9316795 [ELF3].
- 9316795 [ELF3] inhibits 9322329 [PHYB].
- 9322329 [PHYB] changes state to 9322329 [PHYB].
- 9302505 [TOC1] inhibits 9307389 [TCP21]/9310190 [TCP21].
- 9302505 [TOC1] represses expression of 9329310 [GI].
- 9328571 [PIF3] binds 9322329 [PHYB].
- 9309135 [PRR7] represses expression of 9325452 [LHY], 9300871 [CDF1] and 9316335 [CCA1].
- 9300871 [CDF1] represses expression of 9307757 [CO]/9309813 [CO]/9318294 [CO].
- 9307757 [CO]/9309813 [CO]/9318294 [CO] induces expression of 9306006 [FT]/9322985 [FT].
- 9308185 [PRR5] represses expression of 9325452 [LHY], 9300871 [CDF1] and 9316335 [CCA1].
- 9325823 [PHYA] changes state to 9325823 [PHYA].
- The complex of 9325823 [PHYA] + 9328571 [PIF3] induces expression of 9316335 [CCA1].
- 9328571 [PIF3] binds 9325823 [PHYA].
- The complex of 9302778 [CSNK2A] group (9302778 [CSNK2A], 9313786 [CSNK2A], 9316546 [CSNK2A], 9316547 [CSNK2A]) + 9301220 [CSNK2B] group (9301220 [CSNK2B], 9306164 [CSNK2B], 9312612 [CSNK2B], 9318042 [CSNK2B]) phosphorylates 9316335 [CCA1].
- 9310572 [CRY1]/9328277 [CRY2] inhibits the complex of 9300235 [RFWD2]/9308140 [RFWD2]/9317322 [RFWD2] + 9316795 [ELF3] and the complex of 9300235 [RFWD2]/9308140 [RFWD2]/9317322 [RFWD2] + 9308618 [SPA1_2] group (9308618 [SPA1_2], 9318125 [SPA1_2], 9318997 [SPA3_4], 9327790 [SPA3_4]).
- The complex of 9300235 [RFWD2]/9308140 [RFWD2]/9317322 [RFWD2] + 9308618 [SPA1_2] group inhibits 9309570 [HY5]/9321285 [HY5] by ubiquitination.
- The complex of 9300235 [RFWD2]/9308140 [RFWD2]/9317322 [RFWD2] + 9316795 [ELF3] inhibits 9329310 [GI] by ubiquitination.
- 9329310 [GI] activates the complex of 9323225 [FKF1] + 9329310 [GI] and the complex of 9302276 [ZTL] + 9329310 [GI].
- 9329310 [GI] induces expression of 9307757 [CO]/9309813 [CO]/9318294 [CO].
- The complex of 9302276 [ZTL] + 9329310 [GI] inhibits 9302505 [TOC1] by ubiquitination.
- The complex of 9323225 [FKF1] + 9329310 [GI] inhibits 9300871 [CDF1] by ubiquitination.

Genes:
- 9309706: chalcone synthase [K00660; EC 2.3.1.74]
- 9302778: casein kinase II subunit alpha-1 [K03097; EC 2.7.11.1]
- 9313786: casein kinase II subunit alpha-2 [K03097; EC 2.7.11.1]
- 9316546: casein kinase II subunit alpha-4, chloroplastic [K03097; EC 2.7.11.1]
- 9316547: casein kinase II subunit alpha-3 [K03097; EC 2.7.11.1]
- 9301220: casein kinase II subunit beta-1 isoform X1 [K03115]
- 9306164: casein kinase II subunit beta-2 isoform X1 [K03115]
- 9312612: casein kinase II subunit beta-3 isoform X1 [K03115]
- 9318042: putative casein kinase II subunit beta-4 isoform X1 [K03115]
- 9300235: WD repeat-containing protein RUP1 [K10143; EC 2.3.2.27]
- 9308140: WD repeat-containing protein RUP2 [K10143; EC 2.3.2.27]
- 9317322: E3 ubiquitin-protein ligase COP1 [K10143; EC 2.3.2.27]
- 9302276: adagio protein 1 [K12115]
- 9323225: adagio protein 3 [K12116]
- 9310572: cryptochrome 1 [K12118]
- 9328277: cryptochrome 2 [K12119]
- 9325823: phytochrome A [K12120]
- 9322329: phytochrome B [K12121]
- 9329310: GIGANTEA [K12124]
- 9316795: protein EARLY FLOWERING 3 [K12125]
- 9328571: phytochrome-interacting factor 3 [K12126]
- 9302505: pseudo-response regulator 1 [K12127]
- 9309135: pseudo-response regulator 7 [K12129]
- 9308185: pseudo-response regulator 5 [K12130]
- 9325452: MYB-related transcription factor LHY [K12133]
- 9316335: circadian clock associated 1 [K12134]
- 9307757: zinc finger protein CONSTANS [K12135]
- 9309813: zinc finger protein CONSTANS [K12135]
- 9318294: zinc finger protein CONSTANS [K12135]
- 9307389: transcription factor TCP21 (protein CCA1 HIKING EXPEDITION) [K16221]
- 9310190: transcription factor TCP21 (protein CCA1 HIKING EXPEDITION) [K16221]
- 9300871: Dof zinc finger protein DOF5.5 [K16222]
- 9306006: protein FLOWERING LOCUS T [K16223]
- 9322985: protein FLOWERING LOCUS T [K16223]
- 9308618: protein SPA1-RELATED 2 [K16240]
- 9318125: protein SUPPRESSOR OF PHYA-105 1 [K16240]
- 9309570: transcription factor HY5 [K16241]
- 9321285: transcription factor HY5 [K16241]
- 9318997: protein SPA1-RELATED 3 isoform X1 [K26557]
- 9327790: protein SPA1-RELATED 4 [K26557]
